Phytohormone action > auxin > perception and signal transduction > transcriptional repressor (IAA/AUX)
Erigeron canadensis, MapMan bin assignment (PLAZA 5.0)

Identifier: 11.2.2.2
Parent bin: Phytohormone action > auxin > perception and signal transduction

Genes assigned to this bin (20):
- ECA232G0982
- ECA232G1169
- ECA232G3647
- ECA232G3890
- ECA233G0458
- ECA233G1625
- ECA233G3226
- ECA234G1236
- ECA236G1999
- ECA236G2230
- ECA240G0810
- ECA240G2588
- ECA240G4582
- ECA246G0808
- ECA246G0994
- ECA247G0201
- ECA247G2465
- ECA248G0767
- ECA248G2065
- ECA248G2747
